# D-Amino acid metabolism - Abyssogena phaseoliformis symbiont
KEGG pathway aphf00470
Organism: Abyssogena phaseoliformis symbiont (Prokaryotes > Bacteria > other Gammaproteobacteria > unclassified Gammaproteobacteria)
The steps and any description are KEGG's general ones. This genome's genes are matched to them by orthology.
Class: Metabolism > Metabolism of other amino acids

## Reactions
- D-Ornithine <=> 5-Amino-2-oxopentanoic acid. D-Ornithine + 2-Oxo acid <=> 5-Amino-2-oxopentanoic acid + D-Amino acid (R02459, EC 2.6.1.21). Catalysed by D-alanine transaminase: dat (CVPH_0771).
- D-Arginine <=> 5-Guanidino-2-oxopentanoate. D-Arginine + 2-Oxo acid <=> 5-Guanidino-2-oxopentanoate + D-Amino acid (R02924, EC 2.6.1.21). Catalysed by D-alanine transaminase: dat.
- L-Alanine <=> D-Alanine (R00401, EC 5.1.1.1). Catalysed by alanine racemase: alr (CVPH_0467).
- D-Alanine <=> Pyruvate. D-Alanine + 2-Oxoglutarate <=> Pyruvate + D-Glutamate (R01148, EC 2.6.1.21). Catalysed by D-alanine transaminase: dat.
- D-Alanine => D-Alanyl-D-alanine. ATP + 2 D-Alanine <=> ADP + Orthophosphate + D-Alanyl-D-alanine (R01150, EC 6.3.2.4). Catalysed by D-alanine-D-alanine ligase: ddl (CVPH_0910).
- D-Alanine <=> Pyruvate. D-Amino acid + Pyruvate <=> 2-Oxo acid + D-Alanine (R01344, EC 2.6.1.21). Catalysed by D-alanine transaminase: dat.
- D-Glutamate => UDP-N-acetylmuramoyl-L-alanyl-D-glutamate. ATP + UDP-N-acetylmuramoyl-L-alanine + D-Glutamate <=> ADP + Orthophosphate + UDP-N-acetylmuramoyl-L-alanyl-D-glutamate (R02783, EC 6.3.2.9). Catalysed by UDP-N-acetylmuramoylalanine--D-glutamate ligase: murD (CVPH_0925).
- D-Phenylalanine <=> Phenylpyruvate. D-Phenylalanine + 2-Oxoglutarate <=> Phenylpyruvate + D-Glutamate (R01582, EC 2.6.1.21). Catalysed by D-alanine transaminase: dat.
- LL-2,6-Diaminoheptanedioate <=> meso-2,6-Diaminoheptanedioate (R02735, EC 5.1.1.7). Catalysed by diaminopimelate epimerase: dapF (CVPH_0648).
- meso-2,6-Diaminoheptanedioate => L-Lysine. meso-2,6-Diaminoheptanedioate <=> L-Lysine + CO2 (R00451, EC 4.1.1.20). Catalysed by diaminopimelate decarboxylase: lysA (CVPH_1332).
- D-Lysine => 6-Amino-2-oxohexanoate. D-Lysine + 2-Oxo acid <=> 6-Amino-2-oxohexanoate + D-Amino acid (R02851, EC 2.6.1.21). Catalysed by D-alanine transaminase: dat.
